CTP biosynthesis via salvage pathway in Legionella tucsonensis

Class: Pyrimidine metabolism. Proteins placed by automatic annotation (unreviewed entries).

Sub-pathway: CTP from cytidine
Step 1 of 3: uridine/cytidine kinase (EC 2.7.1.48). Genes: udk (Ltuc_1530, A0A0W0ZY28)
  cytidine + ATP = CMP + ADP + H(+) [RHEA:24674]
  uridine + ATP = UMP + ADP + H(+) [RHEA:16825]
